Protein export - Paenibacillus macerans
KEGG pathway pmae03060
Organism: Paenibacillus macerans (Prokaryotes > Bacteria > Bacilli > Paenibacillus)
Genes are placed on KEGG's reference pathway by orthology. The organism may not use every step.
Only part of this genome's gene assignments is listed here.
Class: Genetic Information Processing > Folding, sorting and degradation

Genes:
* ffs (LMZ02_06180): signal recognition particle 4.5S RNA [K01983]
* secA (LMZ02_01875): preprotein translocase subunit SecA [K03070; EC 7.4.2.8]
* secD (LMZ02_29035): preprotein translocase subunit SecD [K03072]
* secE (LMZ02_01345): preprotein translocase subunit SecE [K03073]
* secG (LMZ02_06730): preprotein translocase subunit SecG [K03075]
* secY (LMZ02_01140): preprotein translocase subunit SecY [K03076]
* lepB (LMZ02_18450): signal peptidase I [K03100; EC 3.4.21.89]
* lepB (LMZ02_23695): signal peptidase I [K03100; EC 3.4.21.89]
* lspA (LMZ02_26145): signal peptidase II [K03101; EC 3.4.23.36]
* ffh (LMZ02_23740): signal recognition particle subunit SRP54 [K03106; EC 3.6.5.4]
* ftsY (LMZ02_23755): fused signal recognition particle receptor [K03110]
* tatC (LMZ02_12855): sec-independent protein translocase protein TatC [K03118]
* yajC (LMZ02_29060): preprotein translocase subunit YajC [K03210]
* LMZ02_05400: YidC/Oxa1 family membrane protein insertase [K03217]
